Organism: Ramlibacter henchirensis. Proteins placed by automatic annotation (unreviewed entries).

Member: phosphoenolpyruvate carboxykinase (GTP) (EC 4.1.1.32). Genes: pckG (EZ313_08875, A0A4Z0C9G3)
  oxaloacetate + GTP = phosphoenolpyruvate + GDP + CO2 [RHEA:10388]
Member: pyruvate, water dikinase (EC 2.7.9.2). Genes: EZ313_18715 (A0A4Z0BMH0)
  pyruvate + ATP + H2O = phosphoenolpyruvate + AMP + phosphate + 2 H(+) [RHEA:11364]
Member: glucose-6-phosphate isomerase (EC 5.3.1.9). Genes: pgi (EZ313_07955, A0A4Z0C4F7)
  alpha-D-glucose 6-phosphate = beta-D-fructose 6-phosphate [RHEA:11816]
Member: triose-phosphate isomerase (EC 5.3.1.1). Genes: tpiA (EZ313_13145, A0A4Z0BSE2)
  D-glyceraldehyde 3-phosphate = dihydroxyacetone phosphate [RHEA:18585]

Pathway: gluconeogenesis (carbohydrate biosynthesis) in Ramlibacter henchirensis.
